Vitamin B6 metabolism - Neisseria zalophi
KEGG pathway nzl00750
Organism: Neisseria zalophi (Prokaryotes > Bacteria > Betaproteobacteria > Neisseria)
The steps and any description are KEGG's general ones. This genome's genes are matched to them by orthology.
Only part of this genome's gene assignments is listed here.
Class: Metabolism > Metabolism of cofactors and vitamins

## Pyridoxal phosphate biosynthesis, erythrose-4P => pyridoxal-P (module M00124, partly present)
(1) D-Erythrose 4-phosphate <=> 4-Phospho-D-erythronate. Reaction R01825.
(2) 4-Phospho-D-erythronate <=> 2-Oxo-3-hydroxy-4-phosphobutanoate. Reaction R04210.
(3) 2-Oxo-3-hydroxy-4-phosphobutanoate <=> O-Phospho-4-hydroxy-L-threonine. O-Phospho-4-hydroxy-L-threonine + 2-Oxoglutarate <=> 2-Oxo-3-hydroxy-4-phosphobutanoate + L-Glutamate (R05085, EC 2.6.1.52). Catalysed by phosphoserine aminotransferase: serC (D0T92_04470).
(4) O-Phospho-4-hydroxy-L-threonine => 2-Amino-3-oxo-4-phosphonooxybutyrate. O-Phospho-4-hydroxy-L-threonine + NAD+ <=> 2-Amino-3-oxo-4-phosphonooxybutyrate + NADH + H+ (R05681, EC 1.1.1.262). Catalysed by 4-hydroxythreonine-4-phosphate dehydrogenase: pdxA (D0T92_02045).
(5) 2-Amino-3-oxo-4-phosphonooxybutyrate => 3-Amino-2-oxopropyl phosphate. 2-Amino-3-oxo-4-phosphonooxybutyrate <=> 3-Amino-2-oxopropyl phosphate + CO2 (R07406, EC 1.1.1.262). Catalysed by 4-hydroxythreonine-4-phosphate dehydrogenase: pdxA.
(6) 3-Amino-2-oxopropyl phosphate => Pyridoxine phosphate. 3-Amino-2-oxopropyl phosphate + 1-Deoxy-D-xylulose 5-phosphate <=> Pyridoxine phosphate + Orthophosphate + 2 H2O (R05838, EC 2.6.99.2). Catalysed by pyridoxine 5-phosphate synthase: D0T92_08725.
(7) Pyridoxine phosphate => Pyridoxal phosphate. Pyridoxine phosphate + Oxygen <=> Hydrogen peroxide + Pyridoxal phosphate (R00278, EC 1.4.3.5). Catalysed by pyridoxamine 5'-phosphate oxidase: pdxH (D0T92_08905).

## Further reactions
  O-Phospho-4-hydroxy-L-threonine => 4-Hydroxy-L-threonine. O-Phospho-4-hydroxy-L-threonine + H2O <=> 4-Hydroxy-L-threonine + Orthophosphate (R05086, EC 4.2.3.1). Catalysed by threonine synthase: D0T92_08990.
  Pyridoxine <=> Pyridoxal. Pyridoxine + Oxygen <=> Pyridoxal + Hydrogen peroxide (R01711, EC 1.4.3.5). Catalysed by pyridoxamine 5'-phosphate oxidase: pdxH.
  Pyridoxamine phosphate => Pyridoxal phosphate. Pyridoxamine phosphate + H2O + Oxygen <=> Pyridoxal phosphate + Ammonia + Hydrogen peroxide (R00277, EC 1.4.3.5). Catalysed by pyridoxamine 5'-phosphate oxidase: pdxH.
  Pyridoxamine <=> Pyridoxal. Pyridoxamine + H2O + Oxygen <=> Pyridoxal + Ammonia + Hydrogen peroxide (R01710, EC 1.4.3.5). Catalysed by pyridoxamine 5'-phosphate oxidase: pdxH.
